Pathway: Dioxin degradation - Allostella vacuolata
KEGG pathway svc00621
Organism: Allostella vacuolata (Prokaryotes > Bacteria > Alphaproteobacteria > Allostella)
Derived from the reference map by orthology, which does not show that the pathway is active here.
Class: Metabolism > Xenobiotics biodegradation and metabolism

Dioxins and dioxin-like compounds, including PCDDs, PCDFs and PCBs, are persistent organic pollutants (POPs) that are resistant to environmental degradation. However, POPs can be degraded by certain microorganisms with acquisition of a novel set of enzymes, such as biphenyl degradation by Paraburkholderia xenovorans LB400 involving four novel enzymes encoded in operon-like structures. DDT, another POP, and carbazol are also known to be degraded in similar pathways.

Reactions:
2-Hydroxy-2,4-pentadienoate => 4-Hydroxy-2-oxopentanoate. 2-Hydroxy-2,4-pentadienoate + H2O <=> 4-Hydroxy-2-oxopentanoate (R02601, EC 4.2.1.80). Catalysed by 2-keto-4-pentenoate hydratase: STVA_30170, STVA_45790, STVA_24960.
2-Hydroxymuconate <=> gamma-Oxalocrotonate (R03966, EC 5.3.2.6). Catalysed by 4-oxalocrotonate tautomerase: STVA_44830, STVA_26430.

Compounds on the reference map, across all species:
Pyruvate; Acetyl-CoA; Acetaldehyde; Catechol; Anthranilate; Benzoate; 2-Hydroxy-2,4-pentadienoate; Salicylate; 2-Hydroxy-6-oxo-6-phenylhexa-2,4-dienoate; 4-Chlorobenzoate; 2-Hydroxymuconate; Biphenyl-2,3-diol; 4-Chlorophenylacetate; gamma-Oxalocrotonate; 2,2',3-Trihydroxybiphenyl; 4-Hydroxy-2-oxopentanoate; 1,1-Dichloro-2,2-bis(4-chlorophenyl)ethylene; DDT; 4-Chlorobiphenyl; cis-2,3-Dihydro-2,3-dihydroxy-4'-chlorobiphenyl; 2,3-Dihydroxy-4'-chlorobiphenyl; 2-Hydroxy-6-oxo-6-(4'-chlorophenyl)-hexa-2,4-dienoate; Biphenyl; cis-2,3-Dihydro-2,3-dihydroxybiphenyl; 1,1-Dichloro-2-(dihydroxy-4'-chlorophenyl)-2-(4'-chlorophenyl)ethylene; 6-Oxo-2-hydroxy-7-(4'-chlorophenyl)-3,8,8-trichloroocta-2E,4E,7E-trienoate; 2-(4'-Chlorophenyl)-3,3-dichloropropenoate; 2,3,7,8-Tetrachlorodibenzodioxin; Dibenzofuran; 2-Hydroxy-6-oxo-6-(2-hydroxyphenyl)-hexa-2,4-dienoate; Dibenzo-p-dioxin; 2,2',3-Trihydroxydiphenylether; 2-Hydroxy-6-oxo-6-(2-hydroxyphenoxy)-hexa-2,4-dienoate; Carbazole; 2'-Aminobiphenyl-2,3-diol; 2-Hydroxy-6-oxo-(2'-aminophenyl)-hexa-2,4-dienoate; 3,4,3',4'-Tetrachlorobiphenyl; 2-Hydroxy-3-chloropenta-2,4-dienoate; 3,3',4,4',5-Pentachlorobiphenyl; 1,2,3,7,8-Pentachlorodibenzodioxin; 1,2,3,4,7,8-Hexachlorodibenzodioxin; 1,2,3,6,7,8-Hexachlorodibenzodioxin; 1,2,3,7,8,9-Hexachlorodibenzodioxin; 1,2,3,4,6,7,8-Heptachlorodibenzodioxin; 2,3,7,8-Tetrachlorodibenzofuran; 1,2,3,7,8-Pentachlorodibenzofuran; 2,3,4,7,8-Pentachlorodibenzofuran; 1,2,3,4,7,8-Hexachlorodibenzofuran; 1,2,3,7,8,9-Hexachlorodibenzofuran; 1,2,3,6,7,8-Hexachlorodibenzofuran; 2,3,4,6,7,8-Hexachlorodibenzofuran; 1,2,3,4,6,7,8-Heptachlorodibenzofuran; 1,2,3,4,7,8,9-Heptachlorodibenzofuran; 1,2,3,4,6,7,8,9-Octachlorodibenzofuran; 3,4,4',5-Tetrachlorobiphenyl; 3,4,5,3',4',5'-Hexachlorobiphenyl; 2,3,4,3',4'-Pentachlorobiphenyl; 2,3,4,4',5-Pentachlorobiphenyl; 2,3',4,4',5-Pentachlorobiphenyl; 2,3',4,4',5'-Pentachlorobiphenyl; 2,3,3',4,4',5-Hexachlorobiphenyl; 2,3,3',4,4',5'-Hexachlorobiphenyl; 2,3',4,4',5,5'-Hexachlorobiphenyl; 2,3,3',4,4',5,5'-Heptachlorobiphenyl; 1,2,3,4,6,7,8,9-Octachlorodibenzo-p-dioxin; cis-3-[2,2-Dichloro-1-(4-chlorophenyl)vinyl]-6-chlorocyclohexa-3,5-diene-1,2-diol

Related pathways:
Citrate cycle (TCA cycle); Tyrosine metabolism; Benzoate degradation; Fluorobenzoate degradation; Pyruvate metabolism; Aminobenzoate degradation
